Organism: Bradyrhizobium daqingense. Proteins placed by automatic annotation (unreviewed entries).

Sub-pathway: GMP from guanine
Step 1 of 1: hypoxanthine phosphoribosyltransferase (EC 2.4.2.8); xanthine phosphoribosyltransferase (EC 2.4.2.22). Genes: gpt (IQ17_05639, A0A562KTS0)
  IMP + diphosphate = hypoxanthine + 5-phospho-alpha-D-ribose 1-diphosphate [RHEA:17973]
  GMP + diphosphate = guanine + 5-phospho-alpha-D-ribose 1-diphosphate [RHEA:25424]
  XMP + diphosphate = xanthine + 5-phospho-alpha-D-ribose 1-diphosphate [RHEA:10800]

Pathway: GMP biosynthesis via salvage pathway (purine metabolism) in Bradyrhizobium daqingense.
